Protein export - Photorhabdus luminescens
KEGG pathway plui03060
Organism: Photorhabdus luminescens (Prokaryotes > Bacteria > Enterobacteria > Photorhabdus)
Genes are placed on KEGG's reference pathway by orthology. The organism may not use every step.
Class: Genetic Information Processing > Folding, sorting and degradation

[Genes]
  CE143_23865: preprotein translocase subunit SecY [K03076]
  CE143_02035: preprotein translocase subunit SecE [K03073]
  CE143_22865: preprotein translocase subunit SecG [K03075]
  secD (CE143_19455): protein translocase subunit SecD [K03072]
  secF (CE143_19450): protein translocase subunit SecF [K03074]
  CE143_19460: preprotein translocase subunit YajC [K03210]
  CE143_25115: membrane protein insertase YidC [K03217]
  CE143_18400: preprotein translocase subunit SecA [K03070; EC 7.4.2.8]
  CE143_24785: protein-export chaperone SecB [K03071]
  CE143_18405: SecA regulator SecM [K13301]
  CE143_06300: signal recognition particle protein [K03106; EC 3.6.5.4]
  CE143_20890: signal recognition particle-docking protein FtsY [K03110]
  CE143_22395: twin-arginine translocase subunit TatA [K03116]
  tatB (CE143_22390): twin-arginine translocase subunit TatB [K03117]
  tatC (CE143_22385): twin-arginine translocase subunit TatC [K03118]
  CE143_17205: S26 family signal peptidase [K03100; EC 3.4.21.89]
  CE143_03405: signal peptidase II [K03101; EC 3.4.23.36]
